Regulon: Lus10030205.g targets
Species: Linum usitatissimum
Database: PlantRegMap
Method: promoter motif matches that lie in conserved elements or pass the FunTFBS conservation filter

Targets with a functional binding site (FunTFBS) (6):
Lus10004405.g, Lus10035135.g, Lus10041206.g, Lus10021919.g, Lus10005478.g, Lus10029169.g
